A KEGG organism pathway
Organism: Bacillus arachidis (Prokaryotes > Bacteria > Bacilli > Bacillus)
Derived from the reference map by orthology, which does not show that the pathway is active here.

Reaction sequence 1
(1) D-Glucose 1-phosphate => dTDP-glucose. dTTP + D-Glucose 1-phosphate <=> Diphosphate + dTDP-glucose (R02328, EC 2.7.7.24). Catalysed by glucose-1-phosphate thymidylyltransferase: QRY57_07780.
(2) dTDP-glucose => dTDP-4-oxo-6-deoxy-D-glucose. dTDP-glucose <=> dTDP-4-oxo-6-deoxy-D-glucose + H2O (R06513, EC 4.2.1.46). Catalysed by dTDP-glucose 4,6-dehydratase: rfbB (QRY57_07790).
(3) dTDP-4-oxo-6-deoxy-D-glucose <=> dTDP-4-dehydro-beta-L-rhamnose (R06514, EC 5.1.3.13). Catalysed by dTDP-4-dehydrorhamnose 3,5-epimerase: rfbC (QRY57_07785).
(4) dTDP-4-dehydro-beta-L-rhamnose => dTDP-L-rhamnose. dTDP-L-rhamnose + NADP+ <=> dTDP-4-dehydro-beta-L-rhamnose + NADPH + H+ (R02777, EC 1.1.1.133). Catalysed by dTDP-4-dehydrorhamnose reductase: rfbD (QRY57_07795).

Further reactions
  UDP-N-acetyl-alpha-D-glucosamine => UDP-2-acetamido-4-dehydro-2,6-dideoxyglucose. UDP-N-acetyl-alpha-D-glucosamine <=> UDP-2-acetamido-4-dehydro-2,6-dideoxyglucose + H2O (R10266, EC 4.2.1.135). Catalysed by UDP-N-acetylglucosamine 4,6-dehydratase: QRY57_25875.
  UDP-glucose => UDP-glucuronate. UDP-glucose + H2O + 2 NAD+ <=> UDP-glucuronate + 2 NADH + 2 H+ (R00286, EC 1.1.1.22). Catalysed by UDPglucose 6-dehydrogenase: QRY57_25415.
  UDP-N-acetyl-alpha-D-glucosamine => UDP-N-acetyl-2-amino-2-deoxy-D-glucuronate. UDP-N-acetyl-alpha-D-glucosamine + 2 NAD+ + H2O <=> UDP-N-acetyl-2-amino-2-deoxy-D-glucuronate + 2 NADH + 2 H+ (R00421, EC 1.1.1.136). Catalysed by UDP-N-acetyl-D-glucosamine dehydrogenase: QRY57_04230.
  UDP-N-acetyl-alpha-D-glucosamine <=> UDP-N-acetyl-D-mannosamine (R00420, EC 5.1.3.14). Catalysed by UDP-N-acetylglucosamine 2-epimerase (non-hydrolysing): wecB (QRY57_25410).
  D-Glucose 1-phosphate <=> UDP-glucose. UTP + D-Glucose 1-phosphate <=> Diphosphate + UDP-glucose (R00289, EC 2.7.7.9). Catalysed by UTP--glucose-1-phosphate uridylyltransferase: galU (QRY57_24235), galU (QRY57_25890).
  N-Acetyl-alpha-D-glucosamine 1-phosphate => UDP-N-acetyl-alpha-D-glucosamine. UTP + N-Acetyl-alpha-D-glucosamine 1-phosphate <=> Diphosphate + UDP-N-acetyl-alpha-D-glucosamine (R00416, EC 2.7.7.23). Catalysed by bifunctional UDP-N-acetylglucosamine pyrophosphorylase / glucosamine-1-phosphate N-acetyltransferase: glmU (QRY57_01925).

Other genes on the map
  galE (QRY57_25685): UDP-glucose 4-epimerase GalE [K01784; EC 5.1.3.2]
  galE (QRY57_25710): UDP-glucose 4-epimerase GalE [K01784; EC 5.1.3.2]
  QRY57_06655: NAD-dependent epimerase/dehydratase family protein [K01784; EC 5.1.3.2]
  QRY57_22250: SDR family NAD(P)-dependent oxidoreductase [K08679; EC 5.1.3.6]

Compounds on the reference map, across all species
UDP-glucose; UDP-N-acetyl-alpha-D-glucosamine; UDP-alpha-D-galactose; D-Fructose 6-phosphate; GDP-mannose; D-Glucose 1-phosphate; CMP-N-acetylneuraminate; UDP-glucuronate; UDP-N-acetyl-D-galactosamine; N-Acetylneuraminate; D-Mannose 6-phosphate; GDP-L-fucose; CDP-glucose; UDP-D-galacturonate; D-Mannose 1-phosphate; N-Acetyl-D-mannosamine; dTDP-4-dehydro-beta-L-rhamnose; dTDP-glucose; UDP-N-acetyl-D-mannosamine; CDP-4-dehydro-6-deoxy-D-glucose; GDP-4-dehydro-6-deoxy-D-mannose; CDP-abequose; UDP-L-iduronate; GDP-6-deoxy-D-talose; GDP-6-deoxy-D-mannose; dTDP-6-deoxy-beta-L-talose; dTDP-L-rhamnose; CDP-3,6-dideoxy-D-glucose; CDP-3,6-dideoxy-D-mannose; UDP-alpha-D-galactofuranose; dTDP-4-amino-4,6-dideoxy-D-glucose; CDP-4-dehydro-3,6-dideoxy-D-glucose; dTDP-4-amino-4,6-dideoxy-D-galactose; N-Acetyl-alpha-D-glucosamine 1-phosphate; UDP-N-acetyl-2-amino-2-deoxy-D-glucuronate; UDP-2-acetamido-4-dehydro-2,6-dideoxyglucose; UDP-2-acetamido-4-amino-2,4,6-trideoxy-alpha-D-glucose; dTDP-4-acetamido-4,6-dideoxy-D-glucose; UDP-N-acetyl-D-mannosaminouronate; dTDP-D-fucose; dTDP-4-oxo-6-deoxy-D-glucose; dTDP-3-oxo-6-deoxy-D-glucose; dTDP-3-amino-3,6-dideoxy-D-glucose; UDP-N-acetyl-D-galactosaminuronic acid; CDP-4-dehydro-3,6-dideoxy-D-glucose epimer; CDP-ascarylose; UDP-2,3-diacetamido-2,3-dideoxy-alpha-D-glucuronate; UDP-2,3-diacetamido-2,3-dideoxy-alpha-D-mannuronate; UDP-2-acetamido-2,6-dideoxy-beta-L-arabino-hexos-4-ulose; dTDP-3-amino-3,6-dideoxy-alpha-D-galactopyranose; dTDP-3-dehydro-6-deoxy-alpha-D-galactopyranose; UDP-4-amino-4,6-dideoxy-N-acetyl-beta-L-altrosamine; UDP-2,4-bis(acetamido)-2,4,6-trideoxy-beta-L-altropyranose; 2,4-Bis(acetamido)-2,4,6-trideoxy-beta-L-altropyranose; Pseudaminic acid; CMP-pseudaminic acid; dTDP-3-acetamido-3,6-dideoxy-alpha-D-galactopyranose; UDP-2-acetamido-3-amino-2,3-dideoxy-alpha-D-glucuronate; UDP-2-acetamido-2-deoxy-alpha-D-ribo-hex-3-uluronate; dTDP-4-acetamido-4,6-dideoxy-alpha-D-galactose; GDP-4-dehydro-3,6-dideoxy-alpha-D-mannose; GDP-beta-L-colitose; GDP-4-amino-4,6-dideoxy-alpha-D-mannose; GDP-4-acetamido-4,6-dideoxy-alpha-D-mannose; dTDP-alpha-D-fucofuranose; UDP-2-acetamido-2,6-dideoxy-beta-L-talose; UDP-2-acetamido-2,6-dideoxy-beta-L-lyxo-4-hexulose; UDP-N-acetyl-beta-L-fucosamine; UDP-2-acetamido-2-deoxy-alpha-D-galacturonamide; UDP-2,3-dideoxy-2-acetamido-3-acetamidino-alpha-D-mannuronic acid; UDP-2-acetamido-4-(D-alanylamino)-2,4,6-trideoxy-alpha-D-glucopyranose; UDP-2-acetamido-4-(D-alanylamino)-2,4,6-trideoxy-alpha-D-mannopyranose; 2-Acetamido-4-(D-alanylamino)-2,4,6-trideoxy-D-mannopyranose; 5-N-Acetyl-7-N-(D-alanyl)-legionaminic acid; CMP-5-N-acetyl-7-N-(D-alanyl)-legionaminic acid; UDP-2,4-diacetamido-2,4,6-trideoxy-beta-L-idose; UDP-2,4-diacetamido-2,4,6-trideoxy-beta-L-gulose; 2,4-Diacetamido-2,4,6-trideoxy-beta-L-gulose; 5,7-Diacetamido-3,5,7,9-tetradeoxy-L-glycero-D-galacto-non-2-ulosonic acid; CMP-5,7-diacetamido-3,5,7,9-tetradeoxy-L-glycero-D-galacto-non-2-ulosonic acid; dTDP-3-acetamido-3,6-dideoxy-alpha-D-glucose; UDP-2-acetamido-2,6-dideoxy-beta-L-mannose; UDP-2-acetamido-2,6-dideoxy-beta-L-glucose; UDP-2-acetamido-2,6-dideoxy-alpha-D-galactose; UDP-2-acetamido-2,6-dideoxy-alpha-D-glucose; UDP-2,6-dideoxy-2-acetamidino-beta-L-galactose; UDP-4-amino-4,6-dideoxy-N-acetyl-beta-L-idosamine; GDP-N-formyl-alpha-D-perosamine; UDP-2-acetamido-4-amino-2,4,6-trideoxy-D-galactose; UDP-2-acetamido-2-deoxy-L-altruronic acid

Name of this pathway: O-Antigen nucleotide sugar biosynthesis - Bacillus arachidis
KEGG pathway bard00541
Class: Metabolism > Glycan biosynthesis and metabolism

The O-antigen is a repetitive glycan polymer with a repeat unit of two to six sugar residues, and comprises the outermost and immunogenic domain of the lipopolysaccharide (map00540). Most of the sugar residues are derived from nucleotide sugars and the genes for their biosynthesis seem to be well conserved among Gram-negative bacterial species. They include UDP-sugars synthesized from Glc-1P via UDP-Glc or from GlcNAc-1P via UDP-GlcNAc, GDP-sugars synthesized from Fru-6P via GDP-Man, and dTDP-sugars and CDP-sugars synthesized from Glc-1P via dTDP-Glc and CDP-Glc, respectively. CMP-sugars are also synthesized from UDP-GlcNAc. The O-antigen nucleotide sugar biosynthesis genes often form gene clusters with glycosyltransferase genes and other processing genes such as for translocation and polymerization.

Modules complete in this genome
  dTDP-L-Rha biosynthesis, Glc-1P => dTDP-L-Rha (M00793)
  UDP-XylNAc biosynthesis, UDP-GlcNAc => UDP-XylNAc (M01005)

Related pathways
  Amino sugar and nucleotide sugar metabolism
